# Barhl2
Organism: Rattus norvegicus (translated from human by orthology)
Evidence: text mining, prediction, high-throughput screens or automatic expansion of pathway diagrams; not curated as such by hand
Identifier: O88181
Protein name: BarH-like 2 homeobox protein

Text-mined or predicted regulation:
- A6KF20 induces transcription of Barhl2 [GEREDB; PMID 18723012]
- Transcription factors without a cited paper, each regulates transcription of Barhl2: A0A8I5ZMQ8, Egr1, Gata2, Gata3, Mitf, Tfap2c [PAZAR, DoRothEA confidence D]; A0A8I6AEB9, A6HL66, A6ILF7, B0BMU5, Mbd2, Prdm14 [ReMap, DoRothEA confidence D]; Suz12, Tcf12 [ENCODE-proximal]; Zfp263 [JASPAR, PAZAR, DoRothEA confidence C]